A KEGG organism pathway
Organism: Nicotiana attenuata (coyote tobacco) (Eukaryotes > Plants > Eudicots > Nightshade family)
The steps and any description are KEGG's general ones. This genome's genes are matched to them by orthology.

## Genes
* 109211666: probable 26S proteasome non-ATPase regulatory subunit 3 [K03033]
* 109211669: probable 26S proteasome non-ATPase regulatory subunit 3 [K03033]
* 109229694: probable 26S proteasome non-ATPase regulatory subunit 3 [K03033]
* 109211860: 26S proteasome non-ATPase regulatory subunit 9 isoform X1 [K06693]
* 109238564: 26S proteasome non-ATPase regulatory subunit 12 homolog A-like [K03035]
* 109231704: 26S proteasome non-ATPase regulatory subunit 12 homolog A-like [K03035]
* 109214570: 26S proteasome non-ATPase regulatory subunit 11 homolog [K03036]
* 109244430: 26S proteasome non-ATPase regulatory subunit 11 homolog [K03036]
* 109234286: 26S proteasome non-ATPase regulatory subunit 6 homolog [K03037]
* 109239210: 26S proteasome non-ATPase regulatory subunit 7 homolog A [K03038]
* 109226396: 26S proteasome non-ATPase regulatory subunit 13 homolog B-like [K03039]
* 109224006: 26S proteasome non-ATPase regulatory subunit 13 homolog A [K03039]
* 109223163: 26S proteasome non-ATPase regulatory subunit 13 homolog B-like [K03039]
* 109232403: uncharacterized protein LOC109232403 isoform X1 [K03039]
* 109213149: 26S proteasome non-ATPase regulatory subunit 14 homolog [K03030]
* 109229053: 26S proteasome non-ATPase regulatory subunit 8 homolog A-like [K03031]
* 109244149: 26S proteasome non-ATPase regulatory subunit 8 homolog A-like [K03031]
* 109227019: protein DSS1 HOMOLOG ON CHROMOSOME V-like [K10881]
* 109213232: protein DELETION OF SUV3 SUPPRESSOR 1(I)-like isoform X1 [K10881]
* 109209037: 26S proteasome non-ATPase regulatory subunit 4 homolog [K03029]
* 109210324: 26S proteasome non-ATPase regulatory subunit 4 homolog [K03029]
* 109228701: 26S proteasome non-ATPase regulatory subunit 2 homolog A-like [K03028]
* 109230865: 26S proteasome non-ATPase regulatory subunit 2 homolog A-like [K03028]
* 109207831: 26S proteasome non-ATPase regulatory subunit 1 homolog A-like [K03032]
* 109234297: 26S proteasome non-ATPase regulatory subunit 1 homolog A-like [K03032]
* 109208141: 26S proteasome regulatory subunit RPN13 isoform X1 [K06691]
* 109206929: 26S protease regulatory subunit 7 homolog A-like [K03061]
* 109223969: 26S protease regulatory subunit 7 [K03061]
* 109211532: 26S protease regulatory subunit 7 homolog A-like [K03061]
* 109220577: 26S proteasome regulatory subunit 4 homolog A-like [K03062]
* 109217707: 26S proteasome regulatory subunit 4 homolog A [K03062]
* 109228778: 26S protease regulatory subunit 8 homolog A-like [K03066]
* 109219782: 26S protease regulatory subunit 8 homolog A [K03066]
* 109213597: 26S protease regulatory subunit S10B homolog B [K03064]
* 109234331: 26S protease regulatory subunit S10B homolog B-like [K03064]
* 109233453: 26S protease regulatory subunit S10B homolog B-like [K03064]
* 109209140: 26S protease regulatory subunit 6A homolog [K03065]
* 109215294: 26S protease regulatory subunit 6A homolog [K03065]
* 109234393: 26S protease regulatory subunit 6B homolog [K03063]
* 109229246: 26S protease regulatory subunit 6B homolog [K03063]
* 109239056: 26S protease regulatory subunit 6B homolog [K03063]
* 109212795: proteasome activator subunit 4 isoform X1 [K06699]
* 109242220: proteasome subunit alpha type-6 [K02730; EC 3.4.25.1]
* 109225575: proteasome subunit alpha type-6-like isoform X1 [K02730; EC 3.4.25.1]
* 109241697: proteasome subunit alpha type-2-B [K02726; EC 3.4.25.1]
* 109231216: proteasome subunit alpha type-2-A-like [K02726; EC 3.4.25.1]
* 109233377: proteasome subunit alpha type-4-like [K02728; EC 3.4.25.1]
* 109210915: proteasome subunit alpha type-4 [K02728; EC 3.4.25.1]
* 109215249: proteasome subunit alpha type-4 [K02728; EC 3.4.25.1]
* 109242753: proteasome subunit alpha type-7 [K02731; EC 3.4.25.1]
* 109213972: proteasome subunit alpha type-7-like [K02731; EC 3.4.25.1]
* 109233237: proteasome subunit alpha type-5-like [K02729; EC 3.4.25.1]
* 109242009: proteasome subunit alpha type-5-like [K02729; EC 3.4.25.1]
* 109212215: proteasome subunit alpha type-5 [K02729; EC 3.4.25.1]
* 109229360: proteasome subunit alpha type-1-B-like [K02725; EC 3.4.25.1]
* 109221636: proteasome subunit alpha type-1-like [K02725; EC 3.4.25.1]
* 109207774: proteasome subunit alpha type-1-A-like [K02725; EC 3.4.25.1]
* 109233127: proteasome subunit alpha type-3 [K02727; EC 3.4.25.1]
* 109240771: proteasome subunit alpha type-3-like [K02727; EC 3.4.25.1]
* 109234125: proteasome subunit beta type-6-like [K02738; EC 3.4.25.1]
* 109223358: proteasome subunit beta type-6-like [K02738; EC 3.4.25.1]
* 109225490: proteasome subunit beta type-6 [K02738; EC 3.4.25.1]
* 109227762: proteasome subunit beta type-6-like [K02738; EC 3.4.25.1]
* 109244353: proteasome subunit beta type-7-A-like [K02739; EC 3.4.25.1]
* 109216603: proteasome subunit beta type-7-A-like [K02739; EC 3.4.25.1]
* 109225427: proteasome subunit beta type-3-A [K02735; EC 3.4.25.1]
* 109243074: proteasome subunit beta type-3-A-like isoform X1 [K02735; EC 3.4.25.1]
* 109232138: proteasome subunit beta type-2-A [K02734; EC 3.4.25.1]
* 109212433: proteasome subunit beta type-5 [K02737; EC 3.4.25.1]
* 109225859: proteasome subunit beta type-5-like [K02737; EC 3.4.25.1]
* 109244461: proteasome subunit beta type-1-like [K02732; EC 3.4.25.1]
* 109237177: proteasome subunit beta type-1 [K02732; EC 3.4.25.1]
* 109210642: proteasome subunit beta type-1-like [K02732; EC 3.4.25.1]
* 109216648: proteasome subunit beta type-4-like [K02736; EC 3.4.25.1]
* 109238485: probable proteasome inhibitor [K06700]
* 109206162: cyclin-B1-2-like [K11599]
* 109238552: cyclin-B1-2-like isoform X1 [K11599]

This pathway is Proteasome - Nicotiana attenuata (coyote tobacco).
KEGG pathway nau03050
Class: Genetic Information Processing > Folding, sorting and degradation
